A KEGG organism pathway
Organism: Actinobacillus delphinicola (Prokaryotes > Bacteria > other Gammaproteobacteria > Actinobacillus)
Projected from a reference pathway through KEGG orthologs, so not all of it need apply to this organism.

[Reaction sequence 1 (genes listed for only part of it)]
1) CO2 + D-Ribulose 1,5-bisphosphate => 3-Phospho-D-glycerate. Reaction R00024. No gene is listed for this step.
2) 3-Phospho-D-glycerate => 3-Phospho-D-glyceroyl phosphate. ATP + 3-Phospho-D-glycerate <=> ADP + 3-Phospho-D-glyceroyl phosphate (R01512, EC 2.7.2.3). Catalysed by phosphoglycerate kinase: pgk (NCTC12871_00773).
3) 3-Phospho-D-glyceroyl phosphate => D-Glyceraldehyde 3-phosphate. D-Glyceraldehyde 3-phosphate + Orthophosphate + NAD+ <=> 3-Phospho-D-glyceroyl phosphate + NADH + H+ (R01061, EC 1.2.1.12). Catalysed by glyceraldehyde 3-phosphate dehydrogenase (phosphorylating): gapA (NCTC12871_01112).
4) D-Glyceraldehyde 3-phosphate <=> Glycerone phosphate (R01015, EC 5.3.1.1). Catalysed by triosephosphate isomerase (TIM): tpiA (NCTC12871_00437).
5) D-Glyceraldehyde 3-phosphate + Glycerone phosphate => D-Fructose 1,6-bisphosphate. D-Fructose 1,6-bisphosphate <=> Glycerone phosphate + D-Glyceraldehyde 3-phosphate (R01068, EC 4.1.2.13). Catalysed by fructose-bisphosphate aldolase, class II: fbaA (NCTC12871_00772).
6) D-Fructose 1,6-bisphosphate => D-Fructose 6-phosphate. D-Fructose 1,6-bisphosphate + H2O <=> D-Fructose 6-phosphate + Orthophosphate (R00762, EC 3.1.3.11). Catalysed by fructose-1,6-bisphosphatase I: fbp (NCTC12871_00080).
7) D-Fructose 6-phosphate + D-Glyceraldehyde 3-phosphate <=> D-Erythrose 4-phosphate + D-Xylulose 5-phosphate (R01067, EC 2.2.1.1). Catalysed by transketolase: tktA (NCTC12871_00521).
8) D-Erythrose 4-phosphate + Glycerone phosphate => Sedoheptulose 1,7-bisphosphate. Sedoheptulose 1,7-bisphosphate <=> Glycerone phosphate + D-Erythrose 4-phosphate (R01829, EC 4.1.2.13). Catalysed by fructose-bisphosphate aldolase, class II: fbaA.
9) From the product of step 7: D-Erythrose 4-phosphate + D-Fructose 6-phosphate => Sedoheptulose 7-phosphate + D-Glyceraldehyde 3-phosphate. Sedoheptulose 7-phosphate + D-Glyceraldehyde 3-phosphate <=> D-Erythrose 4-phosphate + D-Fructose 6-phosphate (R08575, EC 2.2.1.2). Catalysed by transaldolase: talB (NCTC12871_00768).
10) From the product of step 8: Sedoheptulose 1,7-bisphosphate => Sedoheptulose 7-phosphate. Reaction R01845. No gene is listed for this step.
11) Sedoheptulose 7-phosphate + D-Glyceraldehyde 3-phosphate <=> D-Ribose 5-phosphate + D-Xylulose 5-phosphate (R01641, EC 2.2.1.1). Catalysed by transketolase: tktA.
12) D-Ribose 5-phosphate <=> D-Ribulose 5-phosphate (R01056, EC 5.3.1.6). Catalysed by ribose 5-phosphate isomerase A: rpiA (NCTC12871_00099).
13) From the product of step 11: D-Xylulose 5-phosphate => D-Ribulose 5-phosphate. D-Ribulose 5-phosphate <=> D-Xylulose 5-phosphate (R01529, EC 5.1.3.1). Catalysed by ribulose-phosphate 3-epimerase: rpe (NCTC12871_01196).
14) D-Ribulose 5-phosphate => D-Ribulose 1,5-bisphosphate. Reaction R01523. No gene is listed for this step.

[Further reactions]
* Oxaloacetate => (S)-Malate. (S)-Malate + NAD+ <=> Oxaloacetate + NADH + H+ (R00342, EC 1.1.1.37). Catalysed by malate dehydrogenase: mdh (NCTC12871_00195).
* Oxaloacetate => Phosphoenolpyruvate. ATP + Oxaloacetate <=> ADP + Phosphoenolpyruvate + CO2 (R00341, EC 4.1.1.49). Catalysed by phosphoenolpyruvate carboxykinase (ATP): pckA (NCTC12871_00741).
* (S)-Malate <=> Pyruvate + CO2. (S)-Malate + NADP+ <=> Pyruvate + CO2 + NADPH + H+ (R00216, EC 1.1.1.40). Catalysed by malate dehydrogenase (oxaloacetate-decarboxylating)(NADP+): maeB (NCTC12871_00417).

The pathway described above: Carbon fixation in photosynthetic organisms - Actinobacillus delphinicola
KEGG pathway adp00710
Class: Metabolism > Energy metabolism
